External stimuli response > virus > virus movement > plasmodesmal protein (PDLP)
Aquilegia oxysepala, MapMan bin assignment (PLAZA 5.0)

Identifier: 26.11.1.1
Parent bin: External stimuli response > virus > virus movement

Genes assigned to this bin (4):
Aqoxy2G03745, Aqoxy2G03768, Aqoxy5G00149, Aqoxy5G03935
